Organism: Cucumis melo
Source: PlantRegMap
Method: promoter scan with the factor's binding motif, no further support

Genes with the motif in their promoter (451):
MELO3C011039, MELO3C000278, MELO3C004286, MELO3C025568, MELO3C005587, MELO3C021074, MELO3C021826, MELO3C024979, MELO3C011250, MELO3C007405, MELO3C000383, MELO3C008518, MELO3C015287, MELO3C015049, MELO3C013096, MELO3C024758, MELO3C015186, MELO3C000839, MELO3C005575, MELO3C025937, MELO3C016480, MELO3C000862, MELO3C006547, MELO3C000277, MELO3C003101,
MELO3C008535, MELO3C021635, MELO3C007810, MELO3C004765, MELO3C014778, MELO3C005348, MELO3C024807, MELO3C009304, MELO3C014061, MELO3C006744, MELO3C000714, MELO3C008790, MELO3C020963, MELO3C003882, MELO3C015833, MELO3C005407, MELO3C024459, MELO3C022809, MELO3C002701, MELO3C010042, MELO3C023875, MELO3C000917, MELO3C000523, MELO3C007601, MELO3C007335,
MELO3C012786, MELO3C019501, MELO3C008173, MELO3C009801, MELO3C012961, MELO3C012140, MELO3C013527, MELO3C006972, MELO3C010857, MELO3C001971, MELO3C026590, MELO3C021486, MELO3C015143, MELO3C026072, MELO3C016997, MELO3C014420, MELO3C001883, MELO3C010462, MELO3C022302, MELO3C026428, MELO3C001161, MELO3C004097, MELO3C021371, MELO3C022544, MELO3C013353,
MELO3C016540, MELO3C004272, MELO3C019022, MELO3C009706, MELO3C017125, MELO3C027232, MELO3C009251, MELO3C001180, MELO3C000800, MELO3C021930, MELO3C000214, MELO3C007761, MELO3C011585, MELO3C003921, MELO3C009222, MELO3C026350, MELO3C012534, MELO3C010899, MELO3C026543, MELO3C010301, MELO3C019980, MELO3C005866, MELO3C007138, MELO3C007596, MELO3C000611,
MELO3C000938, MELO3C013708, MELO3C002891, MELO3C014298, MELO3C014752, MELO3C002085, MELO3C001476, MELO3C000462, MELO3C001237, MELO3C011109, MELO3C002230, MELO3C013310, MELO3C000767, MELO3C013222, MELO3C019130, MELO3C013879, MELO3C025393, MELO3C022455, MELO3C002091, MELO3C023374, MELO3C010662, MELO3C002201, MELO3C025580, MELO3C011078, MELO3C004763,
MELO3C016952, MELO3C016811, MELO3C005323, MELO3C013654, MELO3C010407, MELO3C022971, MELO3C010135, MELO3C010093, MELO3C010549, MELO3C009146, MELO3C012239, MELO3C010601, MELO3C007779, MELO3C022807, MELO3C023485, MELO3C000797, MELO3C018874, MELO3C005809, MELO3C013881, MELO3C022225, MELO3C017449, MELO3C022348, MELO3C025914, MELO3C021075, MELO3C020919,
MELO3C013641, MELO3C024383, MELO3C005591, MELO3C011205, MELO3C005055, MELO3C024585, MELO3C010979, MELO3C018496, MELO3C024540, MELO3C004762, MELO3C000239, MELO3C017824, MELO3C026103, MELO3C027193, MELO3C026970, MELO3C001964, MELO3C020221, MELO3C010423, MELO3C021193, MELO3C001220, MELO3C021579, MELO3C026067, MELO3C010174, MELO3C009713, MELO3C025794,
MELO3C024634, MELO3C004774, MELO3C024342, MELO3C002096, MELO3C002125, MELO3C017731, MELO3C020584, MELO3C007308, MELO3C013395, MELO3C000983, MELO3C000963, MELO3C003684, MELO3C018500, MELO3C003154, MELO3C024962, MELO3C000554, MELO3C005022, MELO3C010952, MELO3C025935, MELO3C000556, MELO3C015374, MELO3C007071, MELO3C027056, MELO3C016917, MELO3C013803,
MELO3C016126, MELO3C004766, MELO3C023359, MELO3C001294, MELO3C004775, MELO3C009303, MELO3C026232, MELO3C018951, MELO3C003292, MELO3C000117, MELO3C001252, MELO3C016318, MELO3C007082, MELO3C003317, MELO3C016635, MELO3C007199, MELO3C000303, MELO3C020475, MELO3C026476, MELO3C011420, MELO3C023129, MELO3C024192, MELO3C003075, MELO3C025238, MELO3C025608,
MELO3C004817, MELO3C021483, MELO3C019215, MELO3C013341, MELO3C014779, MELO3C014021, MELO3C022810, MELO3C001105, MELO3C024054, MELO3C020877, MELO3C010226, MELO3C007431, MELO3C008275, MELO3C017030, MELO3C024772, MELO3C000588, MELO3C006939, MELO3C003397, MELO3C016544, MELO3C027079, MELO3C026792, MELO3C009630, MELO3C004695, MELO3C026989, MELO3C007336,
MELO3C004675, MELO3C003906, MELO3C010325, MELO3C005166, MELO3C002111, MELO3C011438, MELO3C017639, MELO3C012461, MELO3C009762, MELO3C001608, MELO3C026546, MELO3C018402, MELO3C002836, MELO3C012527, MELO3C022808, MELO3C010649, MELO3C017892, MELO3C009334, MELO3C016893, MELO3C005933, MELO3C016875, MELO3C022925, MELO3C004676, MELO3C002696, MELO3C013215,
MELO3C001127, MELO3C012291, MELO3C023270, MELO3C004247, MELO3C004852, MELO3C015609, MELO3C019633, MELO3C023774, MELO3C000630, MELO3C017611, MELO3C018727, MELO3C026471, MELO3C000663, MELO3C001246, MELO3C013739, MELO3C014411, MELO3C013402, MELO3C025929, MELO3C020288, MELO3C020563, MELO3C012341, MELO3C015018, MELO3C026671, MELO3C026107, MELO3C018185,
MELO3C001424, MELO3C009771, MELO3C018934, MELO3C015922, MELO3C008497, MELO3C009046, MELO3C015975, MELO3C006102, MELO3C018261, MELO3C012792, MELO3C004770, MELO3C025382, MELO3C010398, MELO3C004768, MELO3C007822, MELO3C027294, MELO3C022487, MELO3C020556, MELO3C018930, MELO3C017959, MELO3C002673, MELO3C007942, MELO3C003856, MELO3C014077, MELO3C012647,
MELO3C005363, MELO3C011143, MELO3C000024, MELO3C012599, MELO3C006109, MELO3C013163, MELO3C001591, MELO3C007409, MELO3C014587, MELO3C000791, MELO3C022030, MELO3C013073, MELO3C004672, MELO3C015097, MELO3C000466, MELO3C007413, MELO3C014301, MELO3C014409, MELO3C011596, MELO3C010095, MELO3C011286, MELO3C000683, MELO3C014706, MELO3C000023, MELO3C024496,
MELO3C018200, MELO3C000672, MELO3C016774, MELO3C008826, MELO3C004490, MELO3C014074, MELO3C025811, MELO3C010279, MELO3C001924, MELO3C008932, MELO3C025078, MELO3C026320, MELO3C026123, MELO3C014499, MELO3C000633, MELO3C025315, MELO3C020387, MELO3C004058, MELO3C010501, MELO3C026983, MELO3C014239, MELO3C024384, MELO3C022716, MELO3C021966, MELO3C001452,
MELO3C001172, MELO3C021299, MELO3C027003, MELO3C001641, MELO3C008214, MELO3C005920, MELO3C022011, MELO3C018188, MELO3C011913, MELO3C003463, MELO3C010007, MELO3C013054, MELO3C014208, MELO3C007340, MELO3C017625, MELO3C009372, MELO3C025066, MELO3C003482, MELO3C023889, MELO3C020873, MELO3C007746, MELO3C025878, MELO3C001465, MELO3C010808, MELO3C025573,
MELO3C010234, MELO3C019509, MELO3C012377, MELO3C008478, MELO3C007480, MELO3C007091, MELO3C019214, MELO3C025536, MELO3C000292, MELO3C000191, MELO3C003613, MELO3C023083, MELO3C000929, MELO3C026984, MELO3C021030, MELO3C012467, MELO3C015654, MELO3C023929, MELO3C011996, MELO3C021473, MELO3C024959, MELO3C021958, MELO3C025220, MELO3C020123, MELO3C017215,
MELO3C022454, MELO3C026293, MELO3C020889, MELO3C012965, MELO3C017955, MELO3C000500, MELO3C000043, MELO3C013448, MELO3C007650, MELO3C024927, MELO3C002221, MELO3C000445, MELO3C027074, MELO3C001763, MELO3C015362, MELO3C001120, MELO3C026842, MELO3C011923, MELO3C015804, MELO3C024563, MELO3C023045, MELO3C009035, MELO3C025587, MELO3C015028, MELO3C000732,
MELO3C017322

Regulon: MELO3C017230 targets
